Carbohydrate-active enzymes of one genome, by CAZy family (locus or protein name [GenBank protein]).
Glycoside Hydrolases (GH) in 34 proteins; GlycosylTransferases (GT) in 28 proteins; Carbohydrate Esterases (CE) in 2 proteins; Carbohydrate-Binding Modules (CBM) in 9 proteins

GH2
  QEV12_00985 [WZJ58588.1]
  QEV12_01380 [WZJ58660.1]
  QEV12_01475 [WZJ58679.1]
  QEV12_10270 (UidA) [WZJ58333.1]
  QEV12_01425 [WZJ58669.1]
GH3
  QEV12_10260 [WZJ58331.1]
GH13
  QEV12_01110 [WZJ58610.1]
  QEV12_05495 [WZJ57443.1]
  QEV12_00280 [WZJ58453.1]
  QEV12_05665 [WZJ57476.1]
  QEV12_00285 (TreS) [WZJ58454.1]
  QEV12_02420 [WZJ58857.1]
  QEV12_05475 [WZJ57439.1]
  QEV12_09010 (TreY) [WZJ58092.1]
  QEV12_00325 [WZJ58461.1]
GH16
  QEV12_02700 [WZJ58904.1]
GH20+CBM32
  QEV12_01385 [WZJ58661.1]
GH23
  QEV12_04460 [WZJ59239.1]
GH29
  QEV12_03680 [WZJ59091.1]
GH31
  QEV12_01565 (YicI) [WZJ58696.1]
  QEV12_05660 [WZJ57475.1]
GH33
  QEV12_06830 [WZJ57699.1]
GH36
  QEV12_02720 [WZJ58908.1]
GH63
  QEV12_01450 [WZJ58674.1]
GH77
  QEV12_10365 (MalQ) [WZJ58348.1]
GH112
  QEV12_03625 (GnpA) [WZJ59080.1]
GH123
  QEV12_04280 [WZJ59206.1]
GT2
  QEV12_05825 [WZJ57507.1]
  QEV12_08625 [WZJ58024.1]
  QEV12_05930 [WZJ57527.1]
  QEV12_10545 [WZJ58379.1]
  QEV12_05845 [WZJ57511.1]
  QEV12_05980 [WZJ57536.1]
  QEV12_02540 [WZJ58878.1]
  QEV12_05830 [WZJ57508.1]
  QEV12_10530 [WZJ58376.1]
  QEV12_10560 [WZJ58382.1]
  QEV12_10520 [WZJ58374.1]
GT4
  QEV12_08930 [WZJ58082.1]
  QEV12_05900 [WZJ57521.1]
  QEV12_10575 [WZJ58385.1]
  QEV12_07310 [WZJ57784.1]
  QEV12_05940 [WZJ57529.1]
  QEV12_05885 [WZJ57518.1]
  QEV12_05875 [WZJ57516.1]
  QEV12_08230 (GlgA) [WZJ57957.1]
GT28
  QEV12_09680 (MurG) [WZJ58219.1]
GT35
  QEV12_00245 [WZJ58446.1]
GT39
  QEV12_04980 [WZJ59411.1]
GT51
  QEV12_03200 [WZJ58997.1]
  QEV12_02405 [WZJ58855.1]
GT119
  QEV12_03010 [WZJ58964.1]
  QEV12_09685 [WZJ58220.1]
GTnc
  QEV12_05870 [WZJ57515.1]
  QEV12_05925 [WZJ57526.1]
CE9
  QEV12_00560 [WZJ58505.1]
CE14
  QEV12_05190 (McA) [WZJ59379.1]
CBM32+GH101+CBM32
  QEV12_00195 [WZJ58436.1]
CBM32+GH20+CBM32
  QEV12_00190 [WZJ58435.1]
CBM48+GH13
  QEV12_00235 (GlgX) [WZJ58444.1]
  QEV12_09005 (GlgX) [WZJ58091.1]
  QEV12_00295 (GlgB) [WZJ58456.1]
  QEV12_09015 (TreZ) [WZJ58093.1]
CBM50
  QEV12_00685 [WZJ58530.1]
CBM50+CBM50+CBM50+GH23
  QEV12_09150 [WZJ58119.1]

Together, these records describe Trueperella pyogenes 15KM1340.